MapMan bin: RNA biosynthesis > RNA polymerase II-dependent transcription > transcription initiation > TFIIh basal transcription factor complex > core module > component TFB5
Species: Zoysia japonica ssp. nagirizaki
Database: MapMan bin assignment (PLAZA 5.0)
Identifier: 15.3.3.5.1.7
Parent bin: RNA biosynthesis > RNA polymerase II-dependent transcription > transcription initiation > TFIIh basal transcription factor complex > core module

Genes assigned to this bin (2):
- Zjn_sc00016.1.g06290.1.sm.mkhc
- Zjn_sc00115.1.g00390.1.sm.mk
